Organism: Solanum tuberosum
Source: MapMan bin assignment (PLAZA 5.0)

Genes assigned to this bin (1):
- LOC102586842 (cysteine protease ATG4-like)

MapMan bin: Protein homeostasis > autophagy > phagophore expansion > ATG8-phosphatidylethanolamine conjugation system > ATG8-maturation peptidase (ATG4)
Identifier: 19.3.3.4.2
Parent bin: Protein homeostasis > autophagy > phagophore expansion > ATG8-phosphatidylethanolamine conjugation system
